Organism: Ceratophyllum demersum
Source: MapMan bin assignment (PLAZA 5.0)

Genes assigned to this bin (25):
CDE02G0166, CDE02G0757, CDE02G0867, CDE02G1090, CDE02G2910, CDE02G3845, CDE02G4698, CDE04G0010, CDE04G0183, CDE04G1704, CDE04G2156, CDE04G3019, CDE06G2143, CDE06G2717, CDE07G0974, CDE07G1032, CDE07G1282, CDE08G0969, CDE08G1364, CDE09G0344, CDE09G0785, CDE09G1026, CDE09G1185, CDE11G1240, CDE12G0650

MapMan bin: Solute transport > primary active transport > ABC superfamily > ABC1 family > subfamily ABCB transporter
Identifier: 24.1.3.1.1
Parent bin: Solute transport > primary active transport > ABC superfamily > ABC1 family
